Glutathione metabolism in Nostoc cycadae WK-1

Class: Sulfur metabolism. Proteins placed by automatic annotation (unreviewed entries).

Member: glutathione gamma-glutamate hydrolase (EC 3.4.19.13); gamma-glutamyltransferase (EC 2.3.2.2). Genes: NCWK1_4941 (A0A2H6LPL3)
  glutathione + H2O = L-cysteinylglycine + L-glutamate [RHEA:28807]
  an N-terminal (5-L-glutamyl)-[peptide] + an alpha-amino acid = 5-L-glutamyl amino acid + an N-terminal L-alpha-aminoacyl-[peptide] [RHEA:23904]
  an S-substituted glutathione + H2O = an S-substituted L-cysteinylglycine + L-glutamate [RHEA:59468]
